# Pentose phosphate pathway - Bradyrhizobium xenonodulans
KEGG pathway bxn00030
Organism: Bradyrhizobium xenonodulans (Prokaryotes > Bacteria > Alphaproteobacteria > Bradyrhizobium)
Genes are placed on KEGG's reference pathway by orthology. The organism may not use every step.
Only part of this genome's gene assignments is listed here.
Class: Metabolism > Carbohydrate metabolism

## Pentose phosphate pathway, oxidative phase, glucose-6P => ribulose-5P (module M00006, complete in this genome)
Step 1: beta-D-Glucose 6-phosphate => D-Glucono-1,5-lactone 6-phosphate. beta-D-Glucose 6-phosphate + NADP+ <=> D-Glucono-1,5-lactone 6-phosphate + NADPH + H+ (R02736, EC 1.1.1.363, 1.1.1.49). Catalysed by glucose-6-phosphate 1-dehydrogenase: zwf (I3J27_29340). Alternatively: beta-D-Glucose 6-phosphate + NAD+ <=> D-Glucono-1,5-lactone 6-phosphate + NADH + H+ (R10907, EC 1.1.1.363). Catalysed by glucose-6-phosphate 1-dehydrogenase: zwf.
Step 2: D-Glucono-1,5-lactone 6-phosphate => 6-Phospho-D-gluconate. D-Glucono-1,5-lactone 6-phosphate + H2O <=> 6-Phospho-D-gluconate (R02035, EC 3.1.1.31). Catalysed by 6-phosphogluconolactonase: pgl (I3J27_29345).
Step 3: 6-Phospho-D-gluconate => D-Ribulose 5-phosphate. 6-Phospho-D-gluconate + NADP+ <=> D-Ribulose 5-phosphate + CO2 + NADPH + H+ (R01528, EC 1.1.1.44). Catalysed by 6-phosphogluconate dehydrogenase: gnd (I3J27_29335). Alternatively: 6-Phospho-D-gluconate + NAD+ <=> D-Ribulose 5-phosphate + CO2 + NADH + H+ (R10221, EC 1.1.1.343). Catalysed by 6-phosphogluconate dehydrogenase: gnd.

## Pentose phosphate pathway, non-oxidative phase, fructose-6P => ribose-5P (module M00007, complete in this genome)
Step 1: D-Fructose 6-phosphate + D-Glyceraldehyde 3-phosphate <=> D-Erythrose 4-phosphate + D-Xylulose 5-phosphate (R01067, EC 2.2.1.1). Catalysed by transketolase: tkt (I3J27_09165), tkt (I3J27_35345).
Step 2: D-Erythrose 4-phosphate + D-Fructose 6-phosphate <=> Sedoheptulose 7-phosphate + D-Glyceraldehyde 3-phosphate. Reaction R08575.
Step 3: Sedoheptulose 7-phosphate + D-Glyceraldehyde 3-phosphate <=> D-Ribose 5-phosphate + D-Xylulose 5-phosphate (R01641, EC 2.2.1.1). Catalysed by transketolase: tkt.
Step 4: D-Xylulose 5-phosphate <=> D-Ribulose 5-phosphate. D-Ribulose 5-phosphate <=> D-Xylulose 5-phosphate (R01529, EC 5.1.3.1). Catalysed by ribulose-phosphate 3-epimerase: rpe (I3J27_09190), rpe (I3J27_24485).
Step 5: D-Ribulose 5-phosphate <=> D-Ribose 5-phosphate. D-Ribose 5-phosphate <=> D-Ribulose 5-phosphate (R01056, EC 5.3.1.6). Catalysed by ribose 5-phosphate isomerase A: rpiA (I3J27_14805); ribose 5-phosphate isomerase B: rpiB (I3J27_16445).

## Further reactions
- D-Fructose 1,6-bisphosphate <=> D-Glyceraldehyde 3-phosphate. D-Fructose 1,6-bisphosphate <=> Glycerone phosphate + D-Glyceraldehyde 3-phosphate (R01068, EC 4.1.2.13). Catalysed by fructose-bisphosphate aldolase, class II: fba (I3J27_09170), fba (I3J27_35360).
- 2-Dehydro-3-deoxy-6-phospho-D-gluconate <=> D-Glyceraldehyde 3-phosphate + Pyruvate (R05605, EC 4.1.2.14). Catalysed by 2-dehydro-3-deoxyphosphogluconate aldolase / (4S)-4-hydroxy-2-oxoglutarate aldolase: eda (I3J27_15655).
- D-Xylulose 5-phosphate => D-Glyceraldehyde 3-phosphate. D-Xylulose 5-phosphate + Orthophosphate <=> Acetyl phosphate + D-Glyceraldehyde 3-phosphate + H2O (R01621, EC 4.1.2.9). Catalysed by xylulose-5-phosphate/fructose-6-phosphate phosphoketolase: I3J27_08810.
- D-Fructose 1,6-bisphosphate => D-Fructose 6-phosphate. D-Fructose 1,6-bisphosphate + H2O <=> D-Fructose 6-phosphate + Orthophosphate (R00762, EC 3.1.3.11). Catalysed by fructose-1,6-bisphosphatase I: I3J27_09155; fructose-1,6-bisphosphatase II / sedoheptulose-1,7-bisphosphatase: glpX (I3J27_17970).
- D-Glycerate => 2-Phospho-D-glycerate. D-Glycerate + ATP <=> 2-Phospho-D-glycerate + ADP (R08572, EC 2.7.1.165). Catalysed by glycerate 2-kinase: I3J27_35990.
- D-Glucono-1,5-lactone => D-Gluconic acid. D-Glucono-1,5-lactone + H2O <=> D-Gluconic acid (R01519, EC 3.1.1.17). Catalysed by gluconolactonase: I3J27_11095.
- D-Ribose <=> D-Ribose 5-phosphate. ATP + D-Ribose <=> ADP + D-Ribose 5-phosphate (R01051, EC 2.7.1.15). Catalysed by ribokinase: rbsK (I3J27_10520).
- alpha-D-Ribose 1-phosphate <=> D-Ribose 5-phosphate (R01057, EC 5.4.2.2). Catalysed by phosphoglucomutase: pgm (I3J27_08060).
- beta-D-Glucose <=> D-Glucono-1,5-lactone. beta-D-Glucose + NAD+ <=> D-Glucono-1,5-lactone + NADH + H+ (R01520, EC 1.1.1.47). Catalysed by glucose 1-dehydrogenase: I3J27_31885.
- beta-D-Glucose <=> D-Glucono-1,5-lactone. beta-D-Glucose + NADP+ <=> D-Glucono-1,5-lactone + NADPH + H+ (R01521, EC 1.1.1.47). Catalysed by glucose 1-dehydrogenase: I3J27_31885.
- 2-Deoxy-D-ribose 5-phosphate <=> D-Glyceraldehyde 3-phosphate. 2-Deoxy-D-ribose 5-phosphate <=> D-Glyceraldehyde 3-phosphate + Acetaldehyde (R01066, EC 4.1.2.4). Catalysed by deoxyribose-phosphate aldolase: deoC (I3J27_13515).
- Deoxyribose <=> 2-Deoxy-D-ribose 5-phosphate. 2-Deoxy-D-ribose 5-phosphate + ADP <=> Deoxyribose + ATP (R02750, EC 2.7.1.15). Catalysed by ribokinase: rbsK.
- D-Ribose 1,5-bisphosphate => 5-Phospho-alpha-D-ribose 1-diphosphate. D-Ribose 1,5-bisphosphate + ATP <=> 5-Phospho-alpha-D-ribose 1-diphosphate + ADP (R06836, EC 2.7.4.23). Catalysed by ribose 1,5-bisphosphokinase: phnN (I3J27_36600).

## Modules complete in this genome
- Pentose phosphate pathway, oxidative phase, glucose-6P => ribulose-5P (M00006)
- Pentose phosphate pathway, non-oxidative phase, fructose-6P => ribose-5P (M00007)
